EMBL GEMs Desulfosporosinus acididurans M1, a genome-scale metabolic model of Desulfosporosinus acididurans M1: subsystems with one or two reactions
The model file names no subsystems; reactions are grouped by the subsystem or pathway that their identifiers have in BiGG, VMH, KEGG or MetaCyc, so a group may be only a fragment of its pathway.

- CoA + 3-Oxoadipyl-CoA -> Acetyl-CoA + Succinyl-CoA in the cytosol. 3-oxoadipyl-CoA thiolase (EC 2.3.1.174), encoded by WP_047808105.1.
Subsystem: Benzoate degradation

- 4-Aminobutanal + H2O + NADP+ -> 4-Aminobutanoate + 2 H+ + NADPH in the cytosol. 4-Aminobutyraldehyde:NAD+ oxidoreductase (EC 1.2.1.3), encoded by WP_047810054.1.
Subsystem: Urea cycle and metabolism of amino groups

- Acyl carrier protein + H2O -> Apoprotein + H+ + Pantetheine 4'-phosphate in the cytosol. [acyl-carrier-protein] phosphodiesterase (EC 3.1.4.14), encoded by WP_047808468.1.
Subsystem: Vitamins & Cofactor Biosynthesis

- ATP + CoA + Propionate (n-C3:0) -> AMP + Propanoyl-CoA + Diphosphate in the cytosol. Acetyl-CoA synthase (propionate) (EC 6.2.1.17), no gene assigned.
Subsystem: Propanoate metabolism

- DAMP + DATP <-> 2 DADP in the cytosol. Adenylate kinase (d form), encoded by WP_047808645.1.
- ATP + H+ + Sulfate -> Adenosine 5'-phosphosulfate + Diphosphate in the cytosol. Sulfate adenylyltransferase (EC 2.7.7.4), encoded by WP_047810591.1.
Subsystem: Nucleotides

- 5-amino-1-(5-phospho-D-ribosyl)imidazole + 2 H+ -> 4-Amino-5-hydroxymethyl-2-methylpyrimidine + Glycolaldehyde + Phosphate in the cytosol. 4 amino 5 hydroxymethyl 2 methylpyrimidine synthetase, encoded by WP_047811062.1.
Subsystem: Thiamine metabolism

- 5-amino-1-(5-phospho-D-ribosyl)imidazole + CO2 <-> 5-amino-1-(5-phospho-D-ribosyl)imidazole-4-carboxylate + H+ in the cytosol. Phosphoribosylaminoimidazole carboxylase (EC 4.1.1.21), encoded by WP_047810369.1.
Subsystem: IMP Biosynthesis

- D-Glyceraldehyde + H+ + NADPH -> Glycerol + NADP+ in the cytosol. Alcohol dehydrogenase  glycerol  NADP (EC 1.1.1.72), encoded by WP_047811040.1.
- D-Glyceraldehyde + H2O + NAD+ -> (R)-Glycerate + 2 H+ + NADH in the cytosol. D-Glyceraldehyde dehydrogenase (EC 1.2.1.3), encoded by WP_047810054.1.
Subsystem: Glycerolipid metabolism

- H2O + NAD+ + Indole 3 acetaldehyde -> 2 H+ + NADH + Indole 3 acetate in the cytosol. Aldehyde dehydrogenase (indole-3-acetaldehyde, NAD) (EC 1.2.1.3), no gene assigned.
- 2-Oxoglutarate + L-Tryptophan <-> L-Glutamate + Indolepyruvate in the cytosol. Tryptophan transaminase (EC 2.6.1.27), encoded by WP_047809199.1 or WP_047810411.1 or WP_047811379.1.
Subsystem: Tryptophan metabolism

- Allantoin [extracellular space] + H+ [extracellular space] <-> Allantoin [cytosol] + H+ [cytosol]. Allantoin transport in via proton symport, encoded by WP_047811052.1.
- ATP + IDP -> ADP + ITP in the cytosol. Nucleoside diphosphate kinase  ATPIDP (EC 2.7.4.6), encoded by WP_047809077.1.
Subsystem: Purine metabolism

- Chorismate + Ammonium -> Anthranilate + H+ + H2O + Pyruvate in the cytosol. Anthranilate synthase 2 (EC 4.1.3.27), encoded by WP_047810354.1 and WP_047810355.1.
Subsystem: Phenylalanine, tyrosine and tryptophan biosynthesis

- L-Aspartate + H+ -> L-Alanine + CO2 in the cytosol. Aspartate 4-decarboxylase (EC 4.1.1.12), encoded by WP_047810537.1.
- Pyruvate + L-Serine <-> L-Alanine + Hydroxypyruvate in the cytosol. Serine-pyruvate aminotransferase (EC 2.6.1.51), encoded by WP_047811617.1.
Subsystem: Alanine, aspartate and glutamate metabolism

- Betaine aldehyde + H2O + NAD+ -> Glycine betaine + 2 H+ + NADH in the cytosol. Betaine-aldehyde dehydrogenase (EC 1.2.1.8), encoded by WP_047809864.1.
- Glycine + H+ + Lipoylprotein -> CO2 + S Aminomethyldihydrolipoylprotein in the cytosol. Glycine-cleavage complex (EC 1.4.4.2), no gene assigned.
Subsystem: Glycine, serine and threonine metabolism

- Betaine aldehyde + H2O + NADP+ -> Glycine betaine + 2 H+ + NADPH in the cytosol. Betaine-aldehyde dehydrogenase (EC 1.2.1.8), encoded by WP_047809864.1.
- H2O + Choline sulfate -> Choline + H+ + Sulfate in the cytosol. CHOLINE-SULFATASE-RXN (EC 3.1.6.6), encoded by WP_053006447.1.
Subsystem: Alternate Carbon and Nitrogen source, Amines and Polyamines Metabolism

- Phosphate + Cellobiose <-> D-Glucose 1-phosphate + D-Glucose in the cytosol. Cellobiose phosphorylase (EC 2.4.1.20), encoded by WP_053006240.1.
Subsystem: Cellulose Metabolism

- Choline + NAD+ -> Betaine aldehyde + H+ + NADH in the cytosol. Choline dehydrogenase (EC 1.1.1.1), no gene assigned.
- D-Alanine + H2O + O2 -> Hydrogen peroxide + Ammonium + Pyruvate in the cytosol. D amino acid oxidase (EC 1.4.3.3), encoded by WP_047810127.1.
Subsystem: Other Amino Acid Metabolism

- 2 H2O + Cyanophycin (multi-Larginyl-poli [L--aspartic acid]) polimer (n+2) -> L-Arginine + L-Aspartate + Cyanophycin (multi-Larginyl-poli [L--aspartic acid]) polimer (n) in the cytosol. Cyanophycinase, encoded by WP_047809003.1.
- L-Arginine + L-Aspartate + 2 ATP + Cyanophycin (multi-Larginyl-poli [L--aspartic acid]) polimer (n) -> 2 ADP + 2 H+ + 2 Phosphate + Cyanophycin (multi-Larginyl-poli [L--aspartic acid]) polimer (n+2) in the cytosol. Cyanophycin sinthetase, encoded by WP_047809004.1.
Subsystem: cyanophycin metabolism

- CoA + 2 H2O + 1,2-Dihydroxy-1,2-dihydrophenylacetyl-CoA -> (3S)-3-Hydroxyadipyl-CoA + Acetyl-CoA + H+ + H2 in the cytosol. 1,2-Dihydroxy-1,2-dihydrophenylacetyl-CoA Hydratase/Isomerase/Ketothiolase complex, no gene assigned.
Subsystem: Phenylacetyl-CoA pathway

- ATP + 9 CoA + 8 FAD + 8 H2O + 8 NAD+ + Octadecanoate (n-C18:0) -> 9 Acetyl-CoA + AMP + 8 FADH2 + 8 H+ + 8 NADH + Diphosphate in the cytosol. Fatty acid oxidation (octadecanoate), no gene assigned.
Subsystem: Fatty Acid Metabolism

- Formate + NAD+ -> CO2 + NADH in the cytosol. Formate dehydrogenase (EC 1.2.1.2), encoded by WP_047808937.1 and WP_047810908.1.
Subsystem: Methane metabolism

- Methanesulfonate + O2 + Flavin mononucleotide reduced -> Formaldehyde + FMN + H+ + H2O + Sulfite in the cytosol. FmnRD dependent monooxygenase  methanesulfonate, no gene assigned.
Subsystem: Phosphate and sulfur

- H+ + NADP+ + 2 Reduced ferredoxin <-> NADPH + 2 Oxidized ferredoxin in the cytosol. Ferredoxin---NADP+ reductase (EC 1.18.1.2), no gene assigned.
Subsystem: Photosynthesis

- 5,6,7,8-Tetrahydrofolate + S Aminomethyldihydrolipoylprotein -> 5,10-Methylenetetrahydrofolate + Ammonium + Dihydrolipolprotein in the cytosol. Glycine cleavage complex (EC 2.1.2.10), encoded by WP_047810760.1.
Subsystem: One carbon pool by folate

- ATP + (R)-Glycerate -> 3-Phospho-D-glycerate + ADP + H+ in the cytosol. Glycerate kinase (EC 2.7.1.31), encoded by WP_047808307.1.
Subsystem: Glyoxylate Metabolism

- 2 H+ + NADH + Hydroxylamine -> H2O + NAD+ + Ammonium in the cytosol. Hydroxylamine reductase (EC 1.7.99.1), encoded by WP_047808802.1.
Subsystem: Nitrite metabolism

- 2-Hydroxyhepta-2-4-dienedioate <-> 2-Oxohept-3-ene-1,7-dioate in the cytosol. 2-hydroxyhepta-2,4-diene-1,7-dioate isomerase, encoded by WP_047808277.1.
- H2O + 2-Oxohept-3-ene-1,7-dioate -> 2,4-Dihydroxyhept-2-enedioate in the cytosol. 2-oxo-hept-3-ene-1,7-dioate hydratase (EC 4.2.1.-), no gene assigned.
Subsystem: Tyrosine metabolism

- L-Homoserine + NAD+ <-> L-Aspartate 4-semialdehyde + H+ + NADH in the cytosol. HSDx (EC 1.1.1.3), encoded by WP_047809472.1.
- L-Threonine -> Acetaldehyde + Glycine in the cytosol. Threonine aldolase (EC 4.1.2.5), encoded by WP_047808597.1.
Subsystem: Glycine, serine, alanine, and threonine metabolism

- Isocitrate + NAD+ <-> 2-Oxoglutarate + CO2 + NADH in the cytosol. Isocitrate dehydrogenase (NAD) (EC 1.1.1.41), encoded by WP_047810151.1.
Subsystem: Citrate cycle (TCA cycle)

- Acetyl-CoA + 20 H+ + 7 Malonyl-CoA + 14 NADPH -> 7 CO2 + 8 CoA + 6 H2O + Hexadecanoate (n-C16:0) + 14 NADP+ in the cytosol. B-ketoacyl synthetase (palmitate, n-C16:0) (EC 2.3.1.85), encoded by WP_047811122.1 and WP_083996230.1.
Subsystem: Fatty acid elongation

- ATP [cytosol] + H2O [cytosol] + L-Lysine [extracellular space] -> ADP [cytosol] + H+ [cytosol] + L-Lysine [cytosol] + Phosphate [cytosol]. L-lysine transport via ABC system (EC 3.6.3.21), encoded by WP_047811387.1.
- ATP [cytosol] + H2O [cytosol] + L-Threonine [extracellular space] -> ADP [cytosol] + H+ [cytosol] + Phosphate [cytosol] + L-Threonine [cytosol]. L-threonine transport via ABC system, encoded by WP_047808834.1 and WP_047808835.1 and WP_047808836.1 and WP_047808837.1 and WP_047809054.1.
Subsystem: ATP-driven transport

- H2O + Maltose -> 2 D-Glucose in the cytosol. Alpha glucosidase (EC 3.2.1.20), encoded by WP_047810444.1.
Subsystem: Starch and sucrose metabolism

- GTP + H+ + D-Mannose 1-phosphate -> GDP-D-mannose + Diphosphate in the cytosol. Mannose 1 phosphate guanylyltransferase (EC 2.7.7.13), encoded by WP_047808718.1.
Subsystem: Fructose and mannose metabolism

- D-Glucose 6-phosphate -> 1D-myo-Inositol 1-phosphate in the cytosol. Myo Inositol 1 phosphate synthase (EC 5.5.1.4), no gene assigned.
Subsystem: Inositol phosphate metabolism

- H+ + Nicotinate + 5-Phospho-alpha-D-ribose 1-diphosphate -> Nicotinate D-ribonucleotide + Diphosphate in the cytosol. NAPRTase (EC 2.4.2.11), encoded by WP_047808665.1.
Subsystem: Nicotinate and nicotinamide metabolism

- ATP + H2O -> ADP + H+ + Phosphate in the cytosol. Nucleoside-triphosphatase (ATP) (EC 3.6.4.9), encoded by WP_047809025.1 or WP_047809903.1 or WP_047811107.1.
- ATP + H2O -> ADP + H+ + Phosphate in the cytosol. ATP maintenance requirement (EC 3.6.1.15, 3.6.1.3, 3.6.1.5), spontaneous (no gene).
Subsystem: Biomass and maintenance functions

- 5 H+ + Nitrite + 2 Ferredoxin (reduced form 4:2) -> H2O + 2 Ferredoxin (oxidized form 4:2) + Hydroxylamine in the cytosol. Nitrite Reductase (hydroxylamine forming), encoded by WP_047808561.1 and WP_047808563.1 and WP_083995845.1.
Subsystem: Nitrate Reduction Pathway

- H+ + Oxalate -> CO2 + Formate in the cytosol. Oxalate decarboxylase (EC 4.1.1.2), encoded by WP_047810606.1.
Subsystem: Photorespiration/Glyoxylate Degredation

- ATP + Bicarbonate + Pyruvate -> ADP + H+ + Oxaloacetate + Phosphate in the cytosol. Pyruvate carboxylase (EC 6.4.1.1), encoded by WP_047811297.1 or (WP_047809554.1 and WP_047809555.1).
- NAD+ + Dihydrolipoamide -> H+ + NADH + Lipoamide in the cytosol. Pyruvate dehydrogenase (dihydrolipoamide dehydrogenase) reversible (EC 1.8.1.4), encoded by WP_047810791.1.
Subsystem: TCA cycle

- H+ + Pyruvate + Lipoamide -> CO2 + S-Acetyldihydrolipoamide in the cytosol. Pyruvate dehydrogenase (lipoamide) (EC 1.2.4.1), encoded by WP_047810791.1.
- CoA + S-Acetyldihydrolipoamide <-> Acetyl-CoA + Dihydrolipoamide in the cytosol. Pyruvate dehydrogenase (dihydrolipoamide) reversible (EC 2.3.1.12), no gene assigned.
Subsystem: Gluconeogenesis

- H2 + O2 + Phenylacetyl-CoA -> 1,2-Dihydroxy-1,2-dihydrophenylacetyl-CoA in the cytosol. Phenylacetyl-CoA oxygenase/reductase, no gene assigned.
Subsystem: Phenylalanine metabolism

- ATP + 2-(Formamido)-N1-(5-phospho-D-ribosyl)acetamidine -> ADP + 5-amino-1-(5-phospho-D-ribosyl)imidazole + H+ + Phosphate in the cytosol. Phosphoribosylaminoimidazole synthetase (EC 6.3.3.1), encoded by WP_047810373.1.
Subsystem: Nucleotides and nucleic acids

- H2O + Raffinose -> D-Fructose + Melibiose in the cytosol. Raffinose hydrolyzing enzyme (EC 3.2.1.26), encoded by WP_047811365.1.
Subsystem: Raffinose Metabolism

- H2O + Raffinose -> D-Fructose + Melibiose in the periplasm. Raffinose hydrolase (EC 3.2.1.26), encoded by WP_047811365.1.
Subsystem: Alternate Carbon source

- D-Fructose 6-phosphate + UDPglucose -> H+ + Sucrose 6-phosphate + UDP in the cytosol. Sucrose phosphate synthase (EC 2.4.1.14), no gene assigned.
Subsystem: Glycogen and sucrose metabolism

- ATP [cytosol] + H2O [cytosol] + Succinate [extracellular space] -> ADP [cytosol] + H+ [cytosol] + Phosphate [cytosol] + Succinate [cytosol]. Succinate transport via ABC system, encoded by WP_047810100.1.
Subsystem: SUCC transport

- Succinate [cytosol] + Fumarate [extracellular space] <-> Fumarate [cytosol] + Succinate [extracellular space]. Succinate:fumarate antiporter, no gene assigned.
Subsystem: FUM transport

- ATP [cytosol] + H2O [cytosol] + Sucrose [extracellular space] -> ADP [cytosol] + H+ [cytosol] + Phosphate [cytosol] + Sucrose [cytosol]. Sucrose transport in via ABC transport, no gene assigned.
Subsystem: SUC transport

- DTDP-L-rhamnose + NADP+ <-> DTDP-4-dehydro-6-deoxy-L-mannose + H+ + NADPH in the cytosol. DTDP-4-dehydrorhamnose reductase (EC 1.1.1.133), encoded by WP_047811570.1.
Subsystem: Lipopolysaccharide biosynthesis

- Hydrogen peroxide + Reduced thioredoxin -> 2 H2O + Oxidized thioredoxin in the cytosol. Hydrogen peroxide reductase (thioredoxin) (EC 1.11.1.16), encoded by WP_047809704.1 and WP_047811650.1.
Subsystem: Cofactor and Prosthetic Group Metabolism

- H2O + UDP-N-acetyl-D-glucosamine -> N-Acetyl-D-mannosamine + H+ + UDP in the cytosol. UDP-N-acetyl-D-glucosamine 2-epimerase (Hydrolysis) (EC 5.1.3.7), encoded by WP_047808774.1 or WP_047811884.1 or WP_083995917.1.
Subsystem: Aminosugar metabolism

- 2 H+ + H2O + Urea -> CO2 + 2 Ammonium in the cytosol. Urease (EC 3.5.1.5), encoded by WP_047809852.1 and WP_047809853.1 and WP_047809854.1.
Subsystem: UREA CYCLE